Organism: Actinacidiphila glaucinigra. Proteins placed by automatic annotation (unreviewed entries).

Sub-pathway: 7,8-diaminononanoate from 8-amino-7-oxononanoate (SAM route)
Step 1 of 1: adenosylmethionine--8-amino-7-oxononanoate transaminase (EC 2.6.1.62). Genes: bioA (SAMN05216252_107215, A0A239G410)
  (8S)-8-amino-7-oxononanoate + S-adenosyl-L-methionine = S-adenosyl-4-methylsulfanyl-2-oxobutanoate + (7R,8S)-7,8-diammoniononanoate [RHEA:16861]

Sub-pathway: biotin from 7,8-diaminononanoate
Step 1 of 2: dethiobiotin synthase (EC 6.3.3.3). Genes: bioD (SAMN05216252_107214, A0A239G5I6)
  (7R,8S)-7,8-diammoniononanoate + CO2 + ATP = (4R,5S)-dethiobiotin + ADP + phosphate + 3 H(+) [RHEA:15805]
Step 2 of 2: biotin synthase (EC 2.8.1.6). Genes: bioB (SAMN05216252_107216, A0A239G3Q7)
  (4R,5S)-dethiobiotin + (sulfur carrier)-SH + 2 reduced [2Fe-2S]-[ferredoxin] + 2 S-adenosyl-L-methionine = (sulfur carrier)-H + biotin + 2 5'-deoxyadenosine + 2 L-methionine + 2 oxidized [2Fe-2S]-[ferredoxin] [RHEA:22060]

Pathway: biotin biosynthesis (cofactor biosynthesis) in Actinacidiphila glaucinigra.
